UDP-alpha-D-xylose biosynthesis in Paucidesulfovibrio gracilis DSM 16080

Class: Nucleotide-sugar biosynthesis. Proteins placed by automatic annotation (unreviewed entries).

Other members. Genes: SAMN02745704_01791 (A0A1T4X514)
